Pyrimidine degradation in Sanguibacter keddieii DSM 10542

Genome GCF_000024925.1 (Actinomycetota); 7 of 7 orthologous groups present.

- SsuD, Pyrimidine monooxygenase RutA (COG2141; EC 1.14.99.46): SKED_RS00150 (WP_012865076.1, 377 aa), SKED_RS00330 (WP_012865111.1, 331 aa), SKED_RS01000 (WP_012865245.1, 444 aa), SKED_RS01010 (WP_012865247.1, 364 aa), SKED_RS01340 (WP_012865311.1, 347 aa), SKED_RS01565 (WP_012865355.1, 340 aa), SKED_RS02225 (WP_012865489.1, 306 aa), SKED_RS03065 (WP_012865658.1, 734 aa), SKED_RS05640 (WP_012866164.1, 280 aa), SKED_RS05840 (WP_012866204.1, 345 aa), SKED_RS06155 (WP_012866268.1, 335 aa), SKED_RS06165 (WP_012866270.1, 292 aa), SKED_RS09175 (WP_042438943.1, 380 aa), SKED_RS11835 (WP_012867395.1, 332 aa), SKED_RS11870 (WP_012867402.1, 343 aa), SKED_RS12005 (WP_012867428.1, 352 aa), SKED_RS13540 (WP_012867732.1, 444 aa), SKED_RS14370 (WP_012867899.1, 328 aa), SKED_RS16240 (WP_012868268.1, 367 aa), SKED_RS17000 (WP_012868417.1, 365 aa), SKED_RS17005 (WP_012868418.1, 399 aa), SKED_RS17015 (WP_012868420.1, 436 aa), SKED_RS17045 (WP_012868426.1, 469 aa), SKED_RS17050 (WP_012868427.1, 389 aa)
  (1) uracil + FMNH2 + NADH + O2 = (Z)-3-ureidoacrylate + FMN + NAD(+) + H2O + H(+). (2) thymine + FMNH2 + NADH + O2 = (Z)-2-methylureidoacrylate + FMN + NAD(+) + H2O + H(+)
- PncA, Ureidoacrylate amidohydrolase (COG1335; EC 3.5.1.110): SKED_RS01005 (WP_012865246.1, 258 aa), SKED_RS08435 (WP_012866717.1, 256 aa), SKED_RS14925 (WP_012868007.1, 204 aa)
  (1) (Z)-3-ureidoacrylate + H2O + H(+) = (Z)-3-aminoacrylate + NH4(+) + CO2. (2) (Z)-2-methylureidoacrylate + H2O + H(+) = (Z)-2-methylaminoacrylate + NH4(+) + CO2
- RidA, Enamine deaminase RidA (COG0251; EC 3.5.99.10): SKED_RS02375 (WP_012865518.1, 159 aa), SKED_RS04045 (WP_012865849.1, 137 aa), SKED_RS06775 (WP_012866390.1, 135 aa), SKED_RS16980 (WP_012868413.1, 136 aa)
  (1) 2-iminobutanoate + H2O = 2-oxobutanoate + NH4(+). (2) 2-iminopropanoate + H2O = pyruvate + NH4(+)
- NfnB, Malonic semialdehyde reductase (COG0778; EC 1.1.1.298): SKED_RS08270 (WP_012866685.1, 213 aa)
  3-hydroxypropanoate + NADP(+) = 3-oxopropanoate + NADPH + H(+)
- YdfG, 3-hydroxy acid dehydrogenase (COG4221; 1.1.1.298;EC 1.1.1.381): SKED_RS11745 (WP_012867377.1, 280 aa), SKED_RS11840 (WP_012867396.1, 266 aa)
  3-hydroxypropanoate + NADP(+) = 3-oxopropanoate + NADPH + H(+); L-allo-threonine + NADP(+) = aminoacetone + CO2 + NADPH
- RutF, NADH-flavin reductase (COG1853; EC 1.5.1.42): SKED_RS01030 (WP_012865251.1, 193 aa), SKED_RS08500 (WP_012866730.1, 182 aa), SKED_RS16825 (WP_012868385.1, 174 aa)
  FMNH2 + NAD(+) = FMN + NADH + 2 H(+)
- UraA, Xanthine/uracil permease (COG2233): SKED_RS02255 (WP_012865495.1, 436 aa)
